MapMan bin: Amino acid metabolism > degradation > arginine > urease accessory protein activities > urease accessory protein (ureD)
Species: Spirodela polyrhiza
Database: MapMan bin assignment (PLAZA 5.0)
Identifier: 4.2.1.3.1
Parent bin: Amino acid metabolism > degradation > arginine > urease accessory protein activities

Genes assigned to this bin (1):
- Spipo5G0045400
